# Leucania separata nuclear polyhedrosis virus AH1

Carbohydrate-active enzymes of this genome, by CAZy family (locus or protein name [GenBank protein]).
Taxonomy ID: 41714
Lineage: Viruses; Viruses incertae sedis; Naldaviricetes; Lefavirales; Baculoviridae; Alphabaculovirus; unclassified Nucleopolyhedrovirus
Glycoside Hydrolases (GH) in 1 proteins; GlycosylTransferases (GT) in 2 proteins; Auxiliary Activitys (AA) in 1 proteins; Carbohydrate-Binding Modules (CBM) in 3 proteins

GH18 (1): chitA [AAR28821.1]
GT1 (1): egt [AAR28909.1]
GT8 (1): p13 [AAR28878.1]
AA10 (1): gp37 [AAR28799.1]
CBM14 (3): ORF14 [AAR28778.1]; ORF54 [AAR28818.1]; vp91 capsid protein [AAR28858.1]